Organism: Archangium gephyra DSM 2261, genome GCF_001027285.1 (Myxococcota); 15 of 25 orthologous groups of one pathway present.

- TssA, Type VI secretion system cap component TssA/VasJ/EvfE, contains ImpA_N domain (COG3515): AA314_RS18945 (WP_047856610.1, 369 aa), AA314_RS41225 (WP_047859997.1, 560 aa)
- TssB, Type VI secretion system sheath component TssB/VipA/Hcp2 (COG3516): AA314_RS08215 (WP_047854981.1, 554 aa), AA314_RS18935 (WP_047856609.1, 169 aa), AA314_RS28040 (WP_047857993.1, 191 aa), AA314_RS41230 (WP_047859998.1, 166 aa)
- TssC, Type VI secretion system sheath component TssC/VipB (COG3517): AA314_RS08215 (WP_047854981.1, 554 aa), AA314_RS18930 (WP_047856608.1, 497 aa), AA314_RS27935 (WP_047857975.1, 470 aa), AA314_RS28035 (WP_047857992.1, 497 aa), AA314_RS41235 (WP_047859999.1, 494 aa)
- TssD, Type VI secretion system tube protein TssD/Hcp (COG3157): AA314_RS18925 (WP_047856607.1, 153 aa), AA314_RS41240 (WP_047860000.1, 163 aa)
- TssE, Type VI secretion system baseplate component TssE (COG3518): AA314_RS41245 (WP_047860001.1, 132 aa), AA314_RS50460 (WP_075335940.1, 154 aa)
- TssF, Type VI secretion system baseplate component TssF/VasA (COG3519): AA314_RS28005 (WP_047857986.1, 549 aa), AA314_RS41250 (WP_047860002.1, 583 aa), AA314_RS57250 (WP_156349869.1, 135 aa)
- TssG, Type VI secretion system baseplate component TssG (COG3520): AA314_RS18915 (WP_082175242.1, 342 aa), AA314_RS41255 (WP_047860003.1, 326 aa)
- TssI, Type VI secretion system spike component VgrG/TssI (COG3501): AA314_RS01580 (WP_053065986.1, 717 aa), AA314_RS18910 (WP_053066522.1, 616 aa), AA314_RS22180 (WP_082175291.1, 237 aa), AA314_RS39560 (WP_053067081.1, 800 aa), AA314_RS39565 (WP_245682726.1, 737 aa), AA314_RS43770 (WP_047860396.1, 506 aa), AA314_RS49505 (WP_082174886.1, 1047 aa)
- TssJ, Type VI secretion system outer membrane lipoprotein TssJ/VasD/EvfM/SciN (COG3521): AA314_RS41200 (WP_053067136.1, 217 aa)
- TssK, Type VI secretion system baseplate component TssK/ImpJ/VasE (COG3522): AA314_RS18960 (WP_169800706.1, 438 aa), AA314_RS28025 (WP_047857990.1, 417 aa), AA314_RS41205 (WP_047859994.1, 455 aa)
- TssL, Type VI secretion system membrane component TssL/VasF/DotU (COG3455): AA314_RS28000 (WP_047857985.1, 212 aa), AA314_RS41210 (WP_047859995.1, 230 aa), AA314_RS50465 (WP_082175243.1, 260 aa)
- TssM, Type VI secretion system membrane component TssM/ImcF/VasK (COG3523): AA314_RS18950 (WP_047856611.1, 420 aa), AA314_RS27990 (WP_047857983.1, 1283 aa), AA314_RS41215 (WP_053067137.1, 1208 aa)
- PAAR, Type VI secretion system tip component, contains N-terminal Pro-Ala-Ala-Arg (PAAR) domain (COG4104): AA314_RS01585 (WP_047853992.1, 135 aa), AA314_RS51025 (WP_082175460.1, 814 aa)
- TagF, Type VI secretion system regulator TagF/ImpM/SciT (COG3913): AA314_RS41220 (WP_047859996.1, 309 aa)
- TsiV, Type VI secretion system immunity protein TsiV (COG6046): AA314_RS00075 (WP_245682322.1, 231 aa), AA314_RS02265 (WP_047854095.1, 312 aa), AA314_RS06695 (WP_082174992.1, 304 aa), AA314_RS13965 (WP_047855874.1, 446 aa), AA314_RS14790 (WP_082175144.1, 302 aa), AA314_RS14810 (WP_245682472.1, 302 aa), AA314_RS15190 (WP_082175153.1, 296 aa), AA314_RS18085 (WP_047856485.1, 301 aa), AA314_RS35225 (WP_053066945.1, 299 aa), AA314_RS35855 (WP_053066968.1, 301 aa), AA314_RS39105 (WP_075336047.1, 300 aa), AA314_RS47690 (WP_169800821.1, 202 aa), AA314_RS47835 (WP_245682810.1, 287 aa), AA314_RS48085 (WP_245682816.1, 285 aa), AA314_RS48175 (WP_047863264.1, 275 aa), AA314_RS49025 (WP_053067361.1, 346 aa), AA314_RS49940 (WP_053066246.1, 339 aa), AA314_RS55985 (WP_276326984.1, 224 aa), AA314_RS58765 (WP_276327005.1, 92 aa)
Not found in this genome: TssN (COG6047), TssO (COG6048), Fha1 (COG3456), TagJ (COG4455), TagO (COG6040), Tai4 (COG6045), Tsi6 (COG6042), Tsi6 (COG6043), Tae4 (COG6044), VasL (COG6041)

Pathway or system: Type VI secretion system.
